MapMan bin: Protein homeostasis > autophagy > initiation complex
Species: Populus trichocarpa
Database: MapMan bin assignment (PLAZA 5.0)
Identifier: 19.3.1
Parent bin: Protein homeostasis > autophagy
Child terms with annotated genes: Protein homeostasis > autophagy > initiation complex > kinase component ATG1 (7); Protein homeostasis > autophagy > initiation complex > accessory component ATG13 (3); Protein homeostasis > autophagy > initiation complex > multifunctional scaffold component ATG11 (2); Protein homeostasis > autophagy > initiation complex > accessory component ATG101 (1)

Protein homeostasis > autophagy > initiation complex > kinase component ATG1 (7):
LOC112325300, LOC18108086, LOC18108089, LOC7454967, LOC7455371, LOC7468839, LOC7478809

Protein homeostasis > autophagy > initiation complex > accessory component ATG13 (3):
LOC18108096 LOC7453999 LOC7461697

Protein homeostasis > autophagy > initiation complex > multifunctional scaffold component ATG11 (2):
- LOC7493378 (autophagy-related protein 11)
- LOC7485264 (autophagy-related protein 11)

Protein homeostasis > autophagy > initiation complex > accessory component ATG101 (1):
LOC7477976
